Isopentenyl diphosphate biosynthesis via DXP pathway in Acidihalobacter prosperus

Class: Isoprenoid biosynthesis. Proteins placed by automatic annotation (unreviewed entries).

Sub-pathway: isopentenyl diphosphate from 1-deoxy-D-xylulose 5-phosphate
Step 1 of 6: 1-deoxy-D-xylulose-5-phosphate reductoisomerase (EC 1.1.1.267). Genes: dxr (Thpro_020755, A0A1A6C912)
  2-C-methyl-D-erythritol 4-phosphate + NADP(+) = 1-deoxy-D-xylulose 5-phosphate + NADPH + H(+) [RHEA:13717]
Step 2 of 6: 2-C-methyl-D-erythritol 4-phosphate cytidylyltransferase (EC 2.7.7.60). Genes: ispD (Thpro_020379, A0A1A6C7W9)
  2-C-methyl-D-erythritol 4-phosphate + CTP + H(+) = 4-CDP-2-C-methyl-D-erythritol + diphosphate [RHEA:13429]
Step 3 of 6: 4-(cytidine 5'-diphospho)-2-C-methyl-D-erythritol kinase (EC 2.7.1.148). Genes: ispE (Thpro_022272, A0A1A6C0D5)
  4-CDP-2-C-methyl-D-erythritol + ATP = 4-CDP-2-C-methyl-D-erythritol 2-phosphate + ADP + H(+) [RHEA:18437]
Step 4 of 6: 2-C-methyl-D-erythritol 2,4-cyclodiphosphate synthase (EC 4.6.1.12). Genes: ispF (Thpro_022953, A0A1A6C2C1)
  4-CDP-2-C-methyl-D-erythritol 2-phosphate = 2-C-methyl-D-erythritol 2,4-cyclic diphosphate + CMP [RHEA:23864]
Step 5 of 6: (E)-4-hydroxy-3-methylbut-2-enyl-diphosphate synthase (flavodoxin) (EC 1.17.7.3). Genes: ispG (Thpro_020643, A0A1A6C8N2)
  (2E)-4-hydroxy-3-methylbut-2-enyl diphosphate + oxidized [flavodoxin] + H2O + 2 H(+) = 2-C-methyl-D-erythritol 2,4-cyclic diphosphate + reduced [flavodoxin] [RHEA:43604]
Step 6 of 6: 4-hydroxy-3-methylbut-2-enyl diphosphate reductase (EC 1.17.7.4). Genes: ispH (Thpro_021869, A0A1A6C4P6)
  isopentenyl diphosphate + 2 oxidized [2Fe-2S]-[ferredoxin] + H2O = (2E)-4-hydroxy-3-methylbut-2-enyl diphosphate + 2 reduced [2Fe-2S]-[ferredoxin] + 2 H(+) [RHEA:24488]
  dimethylallyl diphosphate + 2 oxidized [2Fe-2S]-[ferredoxin] + H2O = (2E)-4-hydroxy-3-methylbut-2-enyl diphosphate + 2 reduced [2Fe-2S]-[ferredoxin] + 2 H(+) [RHEA:24825]
